AGORA2 Selenomonas bovis 8 14 1: Nucleotide salvage pathway
Organism: Selenomonas bovis 8 14 1
4 reactions and 4 genes.

1. Adenine Phosphoribosyltransferase (ADPT), EC 2.4.2.7, 2.4.2.8
   Adenine + 5-Phospho-alpha-D-ribose 1-diphosphate → AMP + Diphosphate  (cytosol)
   Genes: T485_RS0104395

2. Guanine Phosphoribosyltransferase (GUAPRT), EC 2.4.2.22, 2.4.2.7, 2.4.2.8
   Guanine + 5-Phospho-alpha-D-ribose 1-diphosphate → GMP + Diphosphate  (cytosol)
   Genes: T485_RS0106660

3. Hypoxanthine Phosphoribosyltransferase (Hypoxanthine) (HXPRT), EC 2.4.2.8
   Hypoxanthine + 5-Phospho-alpha-D-ribose 1-diphosphate → IMP + Diphosphate  (cytosol)
   Genes: T485_RS0106660

4. uracil phosphoribosyltransferase (UPPRT), EC 2.4.2.9
   5-Phospho-alpha-D-ribose 1-diphosphate + uracil → Diphosphate + UMP  (cytosol)
   Genes: (T485_RS0111625 or T485_RS0109845) and T485_RS0109845